Exchange and demand reactions in Mucilaginibacter paludis DSM 18603
Subsystem of EMBL GEMs Mucilaginibacter paludis DSM 18603, a genome-scale metabolic model of Mucilaginibacter paludis DSM 18603. It holds 167 reactions.

Boundary reactions, extracellular space, both ways: (S)-Propane-1,2-diol; D-Glucose; H2O; H+; 2-Phosphoglycolate; 3,4-Dihydroxybenzoate; L-Leucine; 4-Aminobenzoate; 4-Hydroxybenzaldehyde; 4-Hydroxybenzoate; Chloride; 5-Dehydro-D-gluconate; L-Arabinose; Alpha-L-Arabinan (3 subunits); Acetaldehyde; Acetate; Choline; N-Acetylneuraminate; 4-Amino-4-deoxy-L-arabinose modified core oligosaccharide lipid A; Phosphate; R Acetoin; Adenosine; Inosine; Ammonium; Adenine; 2-Oxoglutarate; L-Malate; D-Alanyl-D-alanine; L-Asparagine; L-Glutamine; L-Arginine; Maltose; Amylose (n=300 repeat units, alpha-1,4-glc); D Arabinose; Fe3+; Ornithine; L-Aspartate; L-Phenylalanine; Arsenite; Arsenate; Potassium; L-Proline; Cellobiose; Methanol; Butyrate (n-C4:0); Benzaldehyde; Benzoate; Calcium; Choline sulfate; Citrate; Magnesium; Mn2+; Co2+; Zinc; Succinate; Formate; Oxalate; CO2; L-Carnitine; Cytosine; Cu2+; O2; L-Glutamate; Cytidine; Diacetyl; Deoxyadenosine; Deoxyinosine; Deoxycytidine; Deoxyguanosine; Deoxyuridine; D-Galacturonate; Ethanolamine; Ethanol; H2; Fe2+; Enterochelin; Fe-enterobactin; D-Fructose; L-Fucose; Fumarate; D-Glucose 1-phosphate; Sn-Glycero-3-phosphoethanolamine; Alpha-D-Galactose 1-phosphate; D-Galactose; D-Galactarate; Reduced glutathione; D-Gluconate; D-Glucarate; D-Glucuronate; Beta-1,3/1,4-glucan (Barley, n=6, Glc beta1->3,4 Glc); Beta-1,3/1,4-glucan (Barley, n=4, Glc beta1->3,4 Glc); Glycerol 3-phosphate; Glycine betaine; Glycogen (n=1500 repeat units) (glc alpha 1,4/6 glc); Glycerol; 4-Amino-4-deoxy-L-arabinose modified core oligosaccharide lipid A (G. metallireducens, variant 1); Guanosine; Oxidized glutathione; Hydrogen peroxide; Guanine; Hydrogen sulfide; Protoheme; 4-Hydroxyphenylacetate; Hypoxanthine; Hexanoate (n-C6:0); Taurine; L-Idonate; L-Isoleucine; Myo-Inositol; KDO(2)-lipid IV(A); Alpha L Arabinan; Lactose; KDO(2)-lipid (A); Laminaribiose; Laminarin (n=30 repeat units, beta -1,3 glc); L-Lyxose; Maltoheptaose; Mannotetraose; L-Methionine; Molybdate; Undecaprenyl diphosphate; NMN; Nitrite; N Ribosylnicotinamide C11H15N2O5; Nitrate; Uridine; (O16 antigen)x4 core oligosaccharide lipid A; Oxaloacetate; Orotate; Phenylacetic acid; Phthiocerol dimycocerosate A (Mtb); (R)-Pantothenate; Propionate (n-C3:0); Putrescine; Pyruvate; Sulfate; L-Valine; Raffinose; Ribitol; Spermidine; L-Rhamnose; Salmochelin-S4-Fe-III; Salmochelin-S4; Sulfite; Sulfur; D-tartrate; Thiamin; Thymidine; Trimethylamine; Trimethylamine N-oxide.

Boundary reactions, extracellular space, both ways: Toluene; Trehalose; Thiosulfate; Undecaprenyl phosphate; Xanthosine; Xylan (12 backbone units, 3 glcur side chain); Xylan (4 backbone units, 1 glcur side chain); Xylan (8 backbone units, 2 glcur side chain); Xylotriose; D-Xylose; Xylobiose.

Boundary reactions, cytosol, leaves the system: P-Cresol; 5'-deoxyribose; Aminoacetaldehyde; Bis-molybdopterin guanine dinucleotide; Lipoate (protein bound); Siroheme.